Organism: Arcticibacterium luteifluviistationis. Proteins placed by automatic annotation (unreviewed entries).

Sub-pathway: NH(3) and pyruvate from L-alanine
Step 1 of 1: alanine dehydrogenase (EC 1.4.1.1). Genes: ald (DJ013_03370, A0A2Z4G7U6)
  L-alanine + NAD(+) + H2O = pyruvate + NH4(+) + NADH + H(+) [RHEA:18405]

Pathway: L-alanine degradation via dehydrogenase pathway (amino-acid degradation) in Arcticibacterium luteifluviistationis.
